One subsystem of phaeogem Pleurocladia lacustris, a genome-scale metabolic model of Pleurocladia lacustris: 3 reactions and 15 genes.

- α-D-galactopyranose + ATP <-> H+ + α-D-galactose 1-phosphate + ADP in the cytosol. ATP:D-galactose 1-phosphotransferase, encoded by (P_lacustris_contig141_2861_1) or (P_lacustris_contig554_11969_1) or (P_lacustris_contig2299_6843_1 and P_lacustris_contig528_11670_1 and P_lacustris_contig457_10763_1) or (P_lacustris_contig1762_4692_1) or (P_lacustris_contig173_4559_1) or (P_lacustris_contig1425_2963_1 and P_lacustris_contig1762_4692_1).
- H+ + α-D-galactose 1-phosphate + UTP <-> UDP-α-D-galactose + diphosphate in the cytosol. UTP:alpha-D-hexose-1-phosphate uridylyltransferase, encoded by (P_lacustris_contig170_4427_1) or (P_lacustris_contig23_6856_1) or (P_lacustris_contig215_6315_1) or (P_lacustris_contig173_4559_1) or (P_lacustris_contig835_14894_1).
- UDP-α-D-glucose <-> UDP-α-D-galactose in the cytosol. UDPglucose 4-epimerase, encoded by (P_lacustris_contig170_4426_1) or (P_lacustris_contig338_9103_1) or (P_lacustris_contig57_12160_1).

Genes: P_lacustris_contig141_2861_1, P_lacustris_contig554_11969_1, P_lacustris_contig2299_6843_1, P_lacustris_contig528_11670_1, P_lacustris_contig457_10763_1, P_lacustris_contig1762_4692_1, P_lacustris_contig173_4559_1, P_lacustris_contig1425_2963_1, P_lacustris_contig170_4426_1, P_lacustris_contig338_9103_1, P_lacustris_contig57_12160_1, P_lacustris_contig170_4427_1, P_lacustris_contig23_6856_1, P_lacustris_contig215_6315_1, P_lacustris_contig835_14894_1

Subsystem: D-galactose detoxification